A KEGG organism pathway
Organism: Carcharhinus amblyrhynchos (grey reef shark)
Projected from a reference pathway through KEGG orthologs, so not all of it need apply to this organism.
Only part of this genome's gene assignments is listed here.

Reactions
* Acetate <=> Acetyl-CoA. ATP + Acetate + CoA <=> AMP + Diphosphate + Acetyl-CoA (R00235, EC 6.2.1.1). Catalysed by acetyl-CoA synthetase: acss2 (145353878).
* 2-Phospho-D-glycerate <=> 3-Phospho-D-glycerate (R01518, EC 5.4.2.11). Catalysed by 2,3-bisphosphoglycerate-dependent phosphoglycerate mutase: pgam1b (145354522), LOC145361315 (145361315).

The pathway described above: Methane metabolism - Carcharhinus amblyrhynchos (grey reef shark)
KEGG pathway camb00680
Class: Metabolism > Energy metabolism
